Pathway: Degradation of flavonoids - Runella sp. SP2
KEGG pathway rup00946
Organism: Runella sp. SP2 (Prokaryotes > Bacteria > Bacteroidota > Runella)
Projected from a reference pathway through KEGG orthologs, so not all of it need apply to this organism.
Class: Metabolism > Biosynthesis of other secondary metabolites

Flavonoids are polyphenolic compounds with the C6-C3-C6 skeleton structure. Natural flavonoids, including their O-glycoside and C-glycoside forms, are synthesized as plant secondary metabolites and thus ubiquitously found in foods of plant origin. Because of the potential health benefits of dietary flavonoids, there has been much interest in characterizing the involvement of gut microbiome and identifying key metabolites and their interactions. For example, equol metabolized from soy products is known to have estrogenic activity.

## Reactions
* Daidzin => Daidzein. Daidzin + H2O <=> Daidzein + beta-D-Glucose (R13051, EC 3.2.1.21). Catalysed by beta-glucosidase: DTQ70_10400, DTQ70_06215.
* Genistin => Genistein. Genistin + H2O <=> Genistein + beta-D-Glucose (R13052, EC 3.2.1.21). Catalysed by beta-glucosidase: DTQ70_10400, DTQ70_06215.
* Rutin => Isoquercitrin. Rutin + H2O <=> Isoquercitrin + beta-L-Rhamnose (R13063, EC 3.2.1.40). Catalysed by alpha-L-rhamnosidase: DTQ70_10795, DTQ70_20520, DTQ70_28435, DTQ70_06305, DTQ70_02175, DTQ70_12585.
* Isoquercitrin => Quercetin. Isoquercitrin + H2O <=> Quercetin + beta-D-Glucose (R13065, EC 3.2.1.21). Catalysed by beta-glucosidase: DTQ70_10400, DTQ70_06215.
* Naringin => Naringenin 7-O-beta-D-glucoside. Naringin + H2O <=> Naringenin 7-O-beta-D-glucoside + beta-L-Rhamnose (R13064, EC 3.2.1.40). Catalysed by alpha-L-rhamnosidase: DTQ70_10795, DTQ70_20520, DTQ70_28435, DTQ70_06305, DTQ70_02175, DTQ70_12585.
* Naringenin 7-O-beta-D-glucoside => Naringenin. Naringenin 7-O-beta-D-glucoside + H2O <=> Naringenin + beta-D-Glucose (R13081, EC 3.2.1.21). Catalysed by beta-glucosidase: DTQ70_10400, DTQ70_06215.
